O-Antigen nucleotide sugar biosynthesis - Vibrio iocasae
KEGG pathway vic00541
Organism: Vibrio iocasae (Prokaryotes > Bacteria > other Gammaproteobacteria > Vibrio)
Derived from the reference map by orthology, which does not show that the pathway is active here.
Only part of this genome's gene assignments is listed here.
Class: Metabolism > Glycan biosynthesis and metabolism

[ADP-LDmanHep biosynthesis, sedoheptulose-7P => ADP-LDmanHep (module M00064, complete in this genome)]
(1) Sedoheptulose 7-phosphate => D-glycero-beta-D-manno-Heptose 7-phosphate. Reaction R05645.
(2) D-glycero-beta-D-manno-Heptose 7-phosphate => D-glycero-beta-D-manno-Heptose 1,7-bisphosphate. ATP + D-glycero-beta-D-manno-Heptose 7-phosphate <=> ADP + D-glycero-beta-D-manno-Heptose 1,7-bisphosphate (R05646, EC 2.7.1.167). Catalysed by D-beta-D-heptose 7-phosphate kinase / D-beta-D-heptose 1-phosphate adenosyltransferase: hldE (SNR28_24030).
(3) D-glycero-beta-D-manno-Heptose 1,7-bisphosphate => D-glycero-beta-D-manno-Heptose 1-phosphate. D-glycero-beta-D-manno-Heptose 1,7-bisphosphate + H2O <=> D-glycero-beta-D-manno-Heptose 1-phosphate + Orthophosphate (R05647, EC 3.1.3.82). Catalysed by D-glycero-D-manno-heptose 1,7-bisphosphate phosphatase: gmhB (SNR28_13430).
(4) D-glycero-beta-D-manno-Heptose 1-phosphate => ADP-D-glycero-beta-D-manno-heptose. ATP + D-glycero-beta-D-manno-Heptose 1-phosphate <=> Diphosphate + ADP-D-glycero-beta-D-manno-heptose (R05644, EC 2.7.7.70). Catalysed by D-beta-D-heptose 7-phosphate kinase / D-beta-D-heptose 1-phosphate adenosyltransferase: hldE.
(5) ADP-D-glycero-beta-D-manno-heptose <=> ADP-L-glycero-beta-D-manno-heptose (R05176, EC 5.1.3.20). Catalysed by ADP-L-glycero-D-manno-heptose 6-epimerase: rfaD (SNR28_10255).

[CMP-KDO biosynthesis, ribulose-5P => CMP-KDO (module M00063, partly present)]
(1) D-Ribulose 5-phosphate <=> D-Arabinose 5-phosphate. D-Arabinose 5-phosphate <=> D-Ribulose 5-phosphate (R01530, EC 5.3.1.13). Catalysed by arabinose-5-phosphate isomerase: kdsD (SNR28_24345).
(2) D-Arabinose 5-phosphate => 3-Deoxy-D-manno-octulosonate 8-phosphate. 3-Deoxy-D-manno-octulosonate 8-phosphate + Orthophosphate <=> Phosphoenolpyruvate + D-Arabinose 5-phosphate + H2O (R03254, EC 2.5.1.55). Catalysed by 2-dehydro-3-deoxyphosphooctonate aldolase (KDO 8-P synthase): kdsA (SNR28_13685).
(3) 3-Deoxy-D-manno-octulosonate 8-phosphate => 3-Deoxy-D-manno-octulosonate. Reaction R03350.
(4) 3-Deoxy-D-manno-octulosonate => CMP-3-deoxy-D-manno-octulosonate. Reaction R03351.

[UDP-GalNAcA biosynthesis, UDP-GlcNAc => UDP-GalNAcA (module M01036, partly present)]
(1) UDP-N-acetyl-alpha-D-glucosamine => UDP-N-acetyl-2-amino-2-deoxy-D-glucuronate. UDP-N-acetyl-alpha-D-glucosamine + 2 NAD+ + H2O <=> UDP-N-acetyl-2-amino-2-deoxy-D-glucuronate + 2 NADH + 2 H+ (R00421, EC 1.1.1.136). Catalysed by UDP-N-acetyl-D-glucosamine/UDP-N-acetyl-D-galactosamine dehydrogenase: tviB (SNR28_10270).
(2) UDP-N-acetyl-2-amino-2-deoxy-D-glucuronate <=> UDP-N-acetyl-D-galactosaminuronic acid. Reaction R08706.
(3) From the substrate of step 1: UDP-N-acetyl-alpha-D-glucosamine => UDP-N-acetyl-D-galactosamine. Reaction R00418.
(4) UDP-N-acetyl-D-galactosamine => UDP-N-acetyl-D-galactosaminuronic acid. UDP-N-acetyl-D-galactosamine + 2 NAD+ + H2O <=> UDP-N-acetyl-D-galactosaminuronic acid + 2 NADH + 2 H+ (R06894, EC 1.1.1.-). Catalysed by UDP-N-acetyl-D-glucosamine/UDP-N-acetyl-D-galactosamine dehydrogenase: tviB.

[Further reactions]
UDP-2,3-diacetamido-2,3-dideoxy-alpha-D-glucuronate <=> UDP-2,3-diacetamido-2,3-dideoxy-alpha-D-mannuronate (R09600, EC 5.1.3.23). Catalysed by UDP-GlcNAc3NAcA epimerase: wecB (SNR28_10315).
D-glycero-alpha-D-manno-Heptose 1,7-bisphosphate => D-glycero-alpha-D-manno-Heptose 1-phosphate. D-glycero-alpha-D-manno-Heptose 1,7-bisphosphate + H2O <=> D-glycero-alpha-D-manno-Heptose 1-phosphate + Orthophosphate (R09771, EC 3.1.3.83). Catalysed by D-glycero-D-manno-heptose 1,7-bisphosphate phosphatase: gmhB.
UDP-N-acetyl-alpha-D-glucosamine <=> UDP-N-acetyl-D-mannosamine (R00420, EC 5.1.3.14). Catalysed by UDP-N-acetylglucosamine 2-epimerase (non-hydrolysing): wecB (SNR28_03010).
D-Glucose 1-phosphate <=> UDP-glucose. UTP + D-Glucose 1-phosphate <=> Diphosphate + UDP-glucose (R00289, EC 2.7.7.9). Catalysed by UTP--glucose-1-phosphate uridylyltransferase: galU (SNR28_24545).
N-Acetyl-alpha-D-glucosamine 1-phosphate => UDP-N-acetyl-alpha-D-glucosamine. UTP + N-Acetyl-alpha-D-glucosamine 1-phosphate <=> Diphosphate + UDP-N-acetyl-alpha-D-glucosamine (R00416, EC 2.7.7.23). Catalysed by bifunctional UDP-N-acetylglucosamine pyrophosphorylase / glucosamine-1-phosphate N-acetyltransferase: glmU (SNR28_26705).

[Modules complete in this genome]
ADP-LDmanHep biosynthesis, sedoheptulose-7P => ADP-LDmanHep (M00064)
UDP-ManNAc3NAcA biosynthesis, UDP-GlcNAc => UDP-ManNAc3NAcA (M01035)
UDP-ManNAcA biosynthesis, UDP-GlcNAc => UDP-ManNAcA (M01014)
